ecModel_batch_curated (Yeast-Species-GEMs, ec_Tetrapisispora_phaffii_GEM): Valine, leucine and isoleucine degradation
Organism: Tetrapisispora phaffii
85 reactions and 16 genes.

reaction | equation | compartment | EC | gene rule | PMID
acetyl-CoA C-acyltransferase (palmitoyl-CoA) | 3-oxooctadecanoyl-CoA + CoA → acetyl-CoA + palmitoyl-CoA | peroxisome | 2.3.1.16 | G8BT80_TETPH | -
acetyl-CoA C-acyltransferase (tetracosanoyl-CoA) | 3-oxohexacosanoyl-CoA + CoA → acetyl-CoA + tetracosanoyl-CoA | peroxisome | 2.3.1.16 | G8BT80_TETPH | -
acetyl-CoA C-acyltransferase (myristoyl-CoA) | 3-oxopalmitoyl-CoA + CoA → acetyl-CoA + myristoyl-CoA | peroxisome | 2.3.1.16 | G8BT80_TETPH | -
acetyl-CoA C-acyltransferase (lauroyl-CoA) | 3-oxotetradecanoyl-CoA + CoA → acetyl-CoA + lauroyl-CoA | peroxisome | 2.3.1.16 | G8BT80_TETPH | -
acetyl-CoA C-acyltransferase (octanoyl-CoA) | 3-oxodecanoyl-CoA + CoA → acetyl-CoA + octanoyl-CoA | peroxisome | 2.3.1.16 | G8BT80_TETPH | -
acetyl-CoA C-acyltransferase (decanoyl-CoA) | 3-oxolauroyl-CoA + CoA → acetyl-CoA + decanoyl-CoA | peroxisome | 2.3.1.16 | G8BT80_TETPH | -
aldehyde dehydrogenase (acetaldehyde, NADP) | acetaldehyde + H2O + NADP(+) → acetate + 2 H+ + NADPH | cytoplasm | 1.2.1.4 | G8C0X1_TETPH | -
aldehyde dehydrogenase (acetylaldehyde, NAD) | acetaldehyde + H2O + NAD → acetate + 2 H+ + NADH | mitochondrion | 1.2.1.5 | G8C0X1_TETPH | -
aldehyde dehydrogenase (acetylaldehyde, NADP) | acetaldehyde + H2O + NADP(+) → acetate + 2 H+ + NADPH | mitochondrion | 1.2.1.5 | G8C0X1_TETPH | -
aldehyde dehydrogenase (indole-3-acetaldehyde, NAD) | H2O + indol-3-ylacetaldehyde + NAD → 2 H+ + indole-3-acetate + NADH | mitochondrion | 1.2.1.5 | G8C0X1_TETPH | -
aldehyde dehydrogenase (indole-3-acetaldehyde, NADP) | H2O + indol-3-ylacetaldehyde + NADP(+) → 2 H+ + indole-3-acetate + NADPH | cytoplasm | 1.2.1.4 | G8C0X1_TETPH | -
aldehyde dehydrogenase (indole-3-acetaldehyde, NADP) | H2O + indol-3-ylacetaldehyde + NADP(+) → 2 H+ + indole-3-acetate + NADPH | mitochondrion | 1.2.1.5 | G8C0X1_TETPH | -
Aminobutyraldehyde dehydrogenase | 4-aminobutanal + H2O + NAD → gamma-aminobutyrate + 2 H+ + NADH | mitochondrion | 1.2.1.5 | G8C0X1_TETPH | -
acetyl-CoA C-acyltransferase (acetyl-CoA) | CoA + acetoacetyl-CoA → 2 acetyl-CoA | peroxisome | 2.3.1.16 | G8BT80_TETPH | -
acetyl-CoA C-acyltransferase (butanoyl-CoA) | CoA + 3-oxohexanoyl-CoA → acetyl-CoA + butanoyl-CoA | peroxisome | 2.3.1.16 | G8BT80_TETPH | -
acetyl-CoA C-acyltransferase (hexanoyl-CoA) | CoA + 3-oxooctanoyl-CoA → acetyl-CoA + hexanoyl-CoA | peroxisome | 2.3.1.16 | G8BT80_TETPH | -
acetyl-CoA C-acyltransferase (stearoyl-CoA) | CoA + 3-oxoicosanoyl-CoA → acetyl-CoA + stearoyl-CoA | peroxisome | 2.3.1.16 | G8BT80_TETPH | -
acetyl-CoA C-acyltransferase (icosanoyl-CoA) | CoA + 3-oxodocosanoyl-CoA → acetyl-CoA + icosanoyl-CoA | peroxisome | 2.3.1.16 | G8BT80_TETPH | -
acetyl-CoA C-acyltransferase (docosanoyl-CoA) | CoA + 3-oxotetracosanoyl-CoA → acetyl-CoA + docosanoyl-CoA | peroxisome | 2.3.1.16 | G8BT80_TETPH | -
acetyl-CoA C-acyltransferase (cis-tetradec-7-enoyl-CoA) | CoA + 3-oxo-cis-hexadec-9-enoyl-CoA → acetyl-CoA + cis-tetradec-7-enoyl-CoA | peroxisome | 2.3.1.16 | G8BT80_TETPH | -
acetyl-CoA C-acyltransferase (cis-dodec-5-enoyl-CoA) | CoA + 3-oxo-cis-tetradec-7-enoyl-CoA → acetyl-CoA + cis-dodec-5-enoyl-CoA | peroxisome | 2.3.1.16 | G8BT80_TETPH | -
acetyl-CoA C-acyltransferase (cis-dec-3-enoyl-CoA) | CoA + 3-oxo-cis-dodec-5-enoyl-CoA → acetyl-CoA + cis-dec-3-enoyl-CoA | peroxisome | 2.3.1.16 | G8BT80_TETPH | -
acetyl-CoA C-acyltransferase (cis-hexadec-7-enoyl-CoA) | CoA + 3-oxo-cis-octadec-9-enoyl-CoA → acetyl-CoA + cis-hexadec-7-enoyl-CoA | peroxisome | 2.3.1.16 | G8BT80_TETPH | -
acetyl-CoA C-acyltransferase (cis-tetradec-5-enoyl-CoA) | CoA + 3-oxo-cis-hexadec-7-enoyl-CoA → acetyl-CoA + cis-tetradec-5-enoyl-CoA | peroxisome | 2.3.1.16 | G8BT80_TETPH | -
acetyl-CoA C-acyltransferase (cis-dodec-3-enoyl-CoA) | CoA + 3-oxo-cis-tetradec-5-enoyl-CoA → acetyl-CoA + cis-dodec-3-enoyl-CoA | peroxisome | 2.3.1.16 | G8BT80_TETPH | -
2-oxo-4-methyl-3-carboxypentanoate decarboxylation (arm) | (2S)-2-isopropyl-3-oxosuccinate + H+ → pmet_r_0029 | cytoplasm | - | G8BQ96_TETPH or G8BQZ4_TETPH | -
2-oxo-4-methyl-3-carboxypentanoate decarboxylation (No1) | 2.2474e-07 prot_G8BQ96 + pmet_r_0029 → 4-methyl-2-oxopentanoate + CO2 | cytoplasm | - | G8BQ96_TETPH | -
leucine transaminase (reversible) (arm) | 4-methyl-2-oxopentanoate + L-glutamate → pmet_r_0699_REV | cytoplasm | - | G8BQ96_TETPH or G8BQZ4_TETPH | -
leucine transaminase (reversible) (No1) | 2.584e-07 prot_G8BQ96 + pmet_r_0699_REV → 2-oxoglutarate + L-leucine | cytoplasm | - | G8BQ96_TETPH | -
4-aminobutyrate transaminase | 2-oxoglutarate + gamma-aminobutyrate → L-glutamate + succinic semialdehyde | cytoplasm | 2.6.1.19 | G8BZE1_TETPH | -
isoleucine transaminase (reversible) (arm) | (S)-3-methyl-2-oxopentanoate + L-glutamate → pmet_r_0663_REV | cytoplasm | - | G8BQ96_TETPH or G8BQZ4_TETPH | -
isoleucine transaminase (reversible) (No1) | 2.584e-07 prot_G8BQ96 + pmet_r_0663_REV → 2-oxoglutarate + L-isoleucine | cytoplasm | - | G8BQ96_TETPH | -
isoleucine transaminase (arm) | 2-oxoglutarate + L-isoleucine → pmet_r_0663 | cytoplasm | - | G8BQ96_TETPH or G8BQZ4_TETPH | -
isoleucine transaminase (No1) | 2.584e-07 prot_G8BQ96 + pmet_r_0663 → (S)-3-methyl-2-oxopentanoate + L-glutamate | cytoplasm | - | G8BQ96_TETPH | -
valine transaminase (reversible) (arm) | 3-methyl-2-oxobutanoate + L-glutamate → pmet_r_1087_REV | cytoplasm | - | G8BQ96_TETPH or G8BQZ4_TETPH | -
valine transaminase (reversible) (No1) | 2.584e-07 prot_G8BQ96 + pmet_r_1087_REV → 2-oxoglutarate + L-valine | cytoplasm | - | G8BQ96_TETPH | -
leucine transaminase (arm) | 2-oxoglutarate + L-leucine → pmet_r_0699 | cytoplasm | - | G8BQ96_TETPH or G8BQZ4_TETPH | -
leucine transaminase (No1) | 3.0933e-07 prot_G8BQ96 + pmet_r_0699 → 4-methyl-2-oxopentanoate + L-glutamate | cytoplasm | - | G8BQ96_TETPH | -
leucine transaminase (No2) | 3.0933e-07 prot_G8BQZ4 + pmet_r_0699 → 4-methyl-2-oxopentanoate + L-glutamate | cytoplasm | - | G8BQZ4_TETPH | -
valine transaminase (arm) | 2-oxoglutarate + L-valine → pmet_r_1087 | cytoplasm | - | G8BQ96_TETPH or G8BQZ4_TETPH | -
valine transaminase (No1) | 2.2474e-07 prot_G8BQ96 + pmet_r_1087 → 3-methyl-2-oxobutanoate + L-glutamate | cytoplasm | - | G8BQ96_TETPH | -
valine transaminase (No2) | 2.2474e-07 prot_G8BQZ4 + pmet_r_1087 → 3-methyl-2-oxobutanoate + L-glutamate | cytoplasm | - | G8BQZ4_TETPH | -
valine transaminase (reversible) (No2) | 2.584e-07 prot_G8BQZ4 + pmet_r_1087_REV → 2-oxoglutarate + L-valine | cytoplasm | - | G8BQZ4_TETPH | -
isoleucine transaminase (No2) | 2.584e-07 prot_G8BQZ4 + pmet_r_0663 → (S)-3-methyl-2-oxopentanoate + L-glutamate | cytoplasm | - | G8BQZ4_TETPH | -
isoleucine transaminase (reversible) (No2) | 2.584e-07 prot_G8BQZ4 + pmet_r_0663_REV → 2-oxoglutarate + L-isoleucine | cytoplasm | - | G8BQZ4_TETPH | -
leucine transaminase (reversible) (No2) | 2.584e-07 prot_G8BQZ4 + pmet_r_0699_REV → 2-oxoglutarate + L-leucine | cytoplasm | - | G8BQZ4_TETPH | -
2-oxo-4-methyl-3-carboxypentanoate decarboxylation (No2) | 2.2474e-07 prot_G8BQZ4 + pmet_r_0029 → 4-methyl-2-oxopentanoate + CO2 | cytoplasm | - | G8BQZ4_TETPH | -
2-oxo-4-methyl-3-carboxypentanoate decarboxylation (arm) | (2S)-2-isopropyl-3-oxosuccinate + H+ → pmet_r_0030 | mitochondrion | - | G8BQ96_TETPH or G8BQZ4_TETPH | -
2-oxo-4-methyl-3-carboxypentanoate decarboxylation (No1) | 2.2474e-07 prot_G8BQ96 [cytoplasm] + pmet_r_0030 [mitochondrion] → 4-methyl-2-oxopentanoate [mitochondrion] + CO2 [mitochondrion] | several | - | G8BQ96_TETPH | -
leucine transaminase (reversible) (arm) | 4-methyl-2-oxopentanoate + L-glutamate → pmet_r_0700_REV | mitochondrion | - | G8BQ96_TETPH or G8BQZ4_TETPH | -
leucine transaminase (reversible) (No1) | 2.584e-07 prot_G8BQ96 [cytoplasm] + pmet_r_0700_REV [mitochondrion] → 2-oxoglutarate [mitochondrion] + L-leucine [mitochondrion] | several | - | G8BQ96_TETPH | -
isoleucine transaminase (arm) | 2-oxoglutarate + L-isoleucine → pmet_r_0664 | mitochondrion | - | G8BQ96_TETPH or G8BQZ4_TETPH | -
isoleucine transaminase (No1) | 2.584e-07 prot_G8BQ96 [cytoplasm] + pmet_r_0664 [mitochondrion] → (S)-3-methyl-2-oxopentanoate [mitochondrion] + L-glutamate [mitochondrion] | several | - | G8BQ96_TETPH | -
isoleucine transaminase (reversible) (arm) | (S)-3-methyl-2-oxopentanoate + L-glutamate → pmet_r_0664_REV | mitochondrion | - | G8BQ96_TETPH or G8BQZ4_TETPH | -
isoleucine transaminase (reversible) (No1) | 2.584e-07 prot_G8BQ96 [cytoplasm] + pmet_r_0664_REV [mitochondrion] → 2-oxoglutarate [mitochondrion] + L-isoleucine [mitochondrion] | several | - | G8BQ96_TETPH | -
leucine transaminase (arm) | 2-oxoglutarate + L-leucine → pmet_r_0700 | mitochondrion | - | G8BQ96_TETPH or G8BQZ4_TETPH | -
leucine transaminase (No1) | 3.0933e-07 prot_G8BQ96 [cytoplasm] + pmet_r_0700 [mitochondrion] → 4-methyl-2-oxopentanoate [mitochondrion] + L-glutamate [mitochondrion] | several | - | G8BQ96_TETPH | -
valine transaminase, mitochondiral (reversible) (arm) | 3-methyl-2-oxobutanoate + L-glutamate → pmet_r_1088_REV | mitochondrion | - | G8BQ96_TETPH or G8BQZ4_TETPH | -
valine transaminase, mitochondiral (reversible) (No1) | 2.584e-07 prot_G8BQ96 [cytoplasm] + pmet_r_1088_REV [mitochondrion] → 2-oxoglutarate [mitochondrion] + L-valine [mitochondrion] | several | - | G8BQ96_TETPH | -
oxoglutarate dehydrogenase (lipoamide) (No1) | 2-oxoglutarate [mitochondrion] + H+ [mitochondrion] + lipoamide [mitochondrion] + 4.2801e-07 prot_G8BS75 [cytoplasm] + 4.2801e-07 prot_G8BMV8 [cytoplasm] + 4.2801e-07 prot_G8BV36 [cytoplasm] → CO2 [mitochondrion] + S(8)-succinyldihydrolipoamide [mitochondrion] | several | - | G8BMV8_TETPH and G8BS75_TETPH and G8BV36_TETPH | -
oxoglutarate dehydrogenase (dihydrolipoamide S-succinyltransferase) (No1) | CoA [mitochondrion] + S(8)-succinyldihydrolipoamide [mitochondrion] + 3.0899e-07 prot_G8BS75 [cytoplasm] + 3.0899e-07 prot_G8BMV8 [cytoplasm] + 3.0899e-07 prot_G8BV36 [cytoplasm] → dihydrolipoamide [mitochondrion] + succinyl-CoA [mitochondrion] | several | - | G8BMV8_TETPH and G8BS75_TETPH and G8BV36_TETPH | -
glycine-cleavage complex (lipoamide) (No1) | dihydrolipoamide [mitochondrion] + NAD [mitochondrion] + 3.0899e-07 prot_G8BS75 [cytoplasm] + 3.0899e-07 prot_G8BMV8 [cytoplasm] + 3.0899e-07 prot_G8BV36 [cytoplasm] → H+ [mitochondrion] + lipoamide [mitochondrion] + NADH [mitochondrion] | several | - | G8BMV8_TETPH and G8BS75_TETPH and G8BV36_TETPH | -
glycine-cleavage complex (lipoamide) (No1) | H+ [mitochondrion] + L-glycine [mitochondrion] + lipoamide [mitochondrion] + 4.2801e-07 prot_G8BS75 [cytoplasm] + 4.2801e-07 prot_G8BWF0 [cytoplasm] + 4.2801e-07 prot_G8C0E8 [cytoplasm] → CO2 [mitochondrion] + S(8)-aminomethyldihydrolipoamide [mitochondrion] | several | - | G8C0E8_TETPH and G8BS75_TETPH and G8BWF0_TETPH | -
glycine-cleavage system (lipoamide) (No1) | S(8)-aminomethyldihydrolipoamide [mitochondrion] + THF [mitochondrion] + 3.0899e-07 prot_G8BS75 [cytoplasm] + 3.0899e-07 prot_G8BWF0 [cytoplasm] + 3.0899e-07 prot_G8C0E8 [cytoplasm] → 5,10-methylenetetrahydrofolate [mitochondrion] + ammonium [mitochondrion] + dihydrolipoamide [mitochondrion] | several | - | G8C0E8_TETPH and G8BS75_TETPH and G8BWF0_TETPH | -
valine transaminase, mitochondiral (arm) | 2-oxoglutarate + L-valine → pmet_r_1088 | mitochondrion | - | G8BQ96_TETPH or G8BQZ4_TETPH | -
valine transaminase, mitochondiral (No1) | 2.2474e-07 prot_G8BQ96 [cytoplasm] + pmet_r_1088 [mitochondrion] → 3-methyl-2-oxobutanoate [mitochondrion] + L-glutamate [mitochondrion] | several | - | G8BQ96_TETPH | -
valine transaminase, mitochondiral (No2) | 2.2474e-07 prot_G8BQZ4 [cytoplasm] + pmet_r_1088 [mitochondrion] → 3-methyl-2-oxobutanoate [mitochondrion] + L-glutamate [mitochondrion] | several | - | G8BQZ4_TETPH | -
valine transaminase, mitochondiral (reversible) (No2) | 2.584e-07 prot_G8BQZ4 [cytoplasm] + pmet_r_1088_REV [mitochondrion] → 2-oxoglutarate [mitochondrion] + L-valine [mitochondrion] | several | - | G8BQZ4_TETPH | -
leucine transaminase (No2) | 3.0933e-07 prot_G8BQZ4 [cytoplasm] + pmet_r_0700 [mitochondrion] → 4-methyl-2-oxopentanoate [mitochondrion] + L-glutamate [mitochondrion] | several | - | G8BQZ4_TETPH | -
isoleucine transaminase (reversible) (No2) | 2.584e-07 prot_G8BQZ4 [cytoplasm] + pmet_r_0664_REV [mitochondrion] → 2-oxoglutarate [mitochondrion] + L-isoleucine [mitochondrion] | several | - | G8BQZ4_TETPH | -
isoleucine transaminase (No2) | 2.584e-07 prot_G8BQZ4 [cytoplasm] + pmet_r_0664 [mitochondrion] → (S)-3-methyl-2-oxopentanoate [mitochondrion] + L-glutamate [mitochondrion] | several | - | G8BQZ4_TETPH | -
leucine transaminase (reversible) (No2) | 2.584e-07 prot_G8BQZ4 [cytoplasm] + pmet_r_0700_REV [mitochondrion] → 2-oxoglutarate [mitochondrion] + L-leucine [mitochondrion] | several | - | G8BQZ4_TETPH | -
2-oxo-4-methyl-3-carboxypentanoate decarboxylation (No2) | 2.2474e-07 prot_G8BQZ4 [cytoplasm] + pmet_r_0030 [mitochondrion] → 4-methyl-2-oxopentanoate [mitochondrion] + CO2 [mitochondrion] | several | - | G8BQZ4_TETPH | -
glycine cleavage system (No1) | L-glycine [mitochondrion] + NAD [mitochondrion] + THF [mitochondrion] + 3.0899e-07 prot_G8BS75 [cytoplasm] + 3.0899e-07 prot_G8BWF0 [cytoplasm] + 3.0899e-07 prot_G8C0E8 [cytoplasm] → 5,10-methylenetetrahydrofolate [mitochondrion] + ammonium [mitochondrion] + CO2 [mitochondrion] + NADH [mitochondrion] | several | - | G8C0E8_TETPH and G8BS75_TETPH and G8BWF0_TETPH | -
pyruvate dehydrogenase (No1) | CoA [mitochondrion] + NAD [mitochondrion] + pyruvate [mitochondrion] + 3.9739e-06 prot_G8BS75 [cytoplasm] + 3.9739e-06 prot_G8BMZ4 [cytoplasm] + 3.9739e-06 prot_G8BNS1 [cytoplasm] + 3.9739e-06 prot_G8BPK6 [cytoplasm] + 3.9739e-06 prot_G8BV44 [cytoplasm] → acetyl-CoA [mitochondrion] + CO2 [mitochondrion] + NADH [mitochondrion] | several | - | G8BPK6_TETPH and G8BMZ4_TETPH and G8BS75_TETPH and G8BNS1_TETPH and G8BV44_TETPH | -
acetyl-CoA C-acetyltransferase | 2 acetyl-CoA → acetoacetyl-CoA + CoA | mitochondrion | 2.3.1.9 | G8BRG0_TETPH | -
acetyl-CoA C-acetyltransferase (reversible) | acetoacetyl-CoA + CoA → 2 acetyl-CoA | mitochondrion | 2.3.1.9 | G8BRG0_TETPH | -
hydroxymethylglutaryl CoA synthase (No1) | acetoacetyl-CoA [mitochondrion] + acetyl-CoA [mitochondrion] + H2O [mitochondrion] + 0.0041646 prot_G8BQX2 [cytoplasm] → 3-hydroxy-3-methylglutaryl-CoA [mitochondrion] + CoA [mitochondrion] + H+ [mitochondrion] | several | - | G8BQX2_TETPH | -
tetrahydrofolate aminomethyltransferase (No1) | 5,10-methenyl-THF [mitochondrion] + H2O [mitochondrion] + 3.0899e-07 prot_G8BS75 [cytoplasm] + 3.0899e-07 prot_G8BWF0 [cytoplasm] + 3.0899e-07 prot_G8C0E8 [cytoplasm] → 5-formyltetrahydrofolic acid [mitochondrion] + H+ [mitochondrion] | several | - | G8C0E8_TETPH and G8BS75_TETPH and G8BWF0_TETPH | -
acetyl-CoA C-acetyltransferase | 2 acetyl-CoA → acetoacetyl-CoA + CoA | cytoplasm | 2.3.1.9 | G8BRG0_TETPH | -
acetyl-CoA C-acetyltransferase (reversible) | acetoacetyl-CoA + CoA → 2 acetyl-CoA | cytoplasm | 2.3.1.9 | G8BRG0_TETPH | -
hydroxymethylglutaryl CoA synthase (No1) | acetoacetyl-CoA + acetyl-CoA + H2O + 0.0041646 prot_G8BQX2 → 3-hydroxy-3-methylglutaryl-CoA + CoA + H+ | cytoplasm | - | G8BQX2_TETPH | -
glycine-cleavage complex (lipoylprotein) (No1) | H+ [mitochondrion] + L-glycine [mitochondrion] + lipoylprotein [mitochondrion] + 3.0899e-07 prot_G8BS75 [cytoplasm] + 3.0899e-07 prot_G8BWF0 [cytoplasm] + 3.0899e-07 prot_G8C0E8 [cytoplasm] → CO2 [mitochondrion] + S(8)-aminomethyldihydrolipoylprotein [mitochondrion] | several | - | G8C0E8_TETPH and G8BS75_TETPH and G8BWF0_TETPH | -
glycine-cleavage complex (lipoylprotein) (No1) | S(8)-aminomethyldihydrolipoylprotein [mitochondrion] + THF [mitochondrion] + 3.0899e-07 prot_G8BS75 [cytoplasm] + 3.0899e-07 prot_G8BWF0 [cytoplasm] + 3.0899e-07 prot_G8C0E8 [cytoplasm] → 5,10-methylenetetrahydrofolate [mitochondrion] + ammonium [mitochondrion] + dihydrolipoylprotein [mitochondrion] | several | - | G8C0E8_TETPH and G8BS75_TETPH and G8BWF0_TETPH | -
glycine-cleavage complex (lipoylprotein) (No1) | dihydrolipoylprotein [mitochondrion] + NAD [mitochondrion] + 3.0899e-07 prot_G8BS75 [cytoplasm] + 3.0899e-07 prot_G8BWF0 [cytoplasm] + 3.0899e-07 prot_G8C0E8 [cytoplasm] → H+ [mitochondrion] + lipoylprotein [mitochondrion] + NADH [mitochondrion] | several | - | G8C0E8_TETPH and G8BS75_TETPH and G8BWF0_TETPH | -

Genes: G8BZE1_TETPH, G8BT80_TETPH, G8BRG0_TETPH, G8C0X1_TETPH, G8BQ96_TETPH, G8BQZ4_TETPH, G8C0E8_TETPH, G8BS75_TETPH, G8BWF0_TETPH, G8BMV8_TETPH, G8BV36_TETPH, G8BQX2_TETPH, G8BPK6_TETPH, G8BMZ4_TETPH, G8BNS1_TETPH, G8BV44_TETPH